Lipoic acid metabolism in Klebsiella quasipneumoniae
Subsystem of 1463165.411 (emmamglass/ProbioticsAndWomensHealth), a genome-scale metabolic model of Klebsiella quasipneumoniae. It holds 3 reactions and 4 genes.
The model file names no subsystems; reactions are grouped by the subsystem or pathway that their identifiers have in BiGG, VMH, KEGG or MetaCyc, so a group may be only a fragment of its pathway.
Gene identifiers with a prefix, such as pbor:BSF38_04413, appear to be sequence matches in KEGG and can belong to other species.

- (R)-Lipoic acid + ATP -> PPi + Lipoyl-AMP in the cytosol. ATP:lipoate adenylyltransferase (EC 2.7.7.63), encoded by pbor:BSF38_04413 or kqu:AVR78_08120 or ece:Z5988.
- Lipoyl-AMP + Apoprotein <-> Protein N6-(lipoyl)lysine + AMP + 2 H+ in the cytosol. rxn07585 (EC 2.7.7.63), encoded by pbor:BSF38_04413 or kqu:AVR78_08120 or ece:Z5988.
- Apoprotein + Octanoyl-ACP <-> Protein N6-(octanoyl)lysine + H+ + ACP in the cytosol. octanoyl-[acp]:protein N6-octanoyltransferase (EC 2.3.1.181), encoded by kqu:AVR78_11985.

Genes: pbor:BSF38_04413, kqu:AVR78_08120, ece:Z5988, kqu:AVR78_11985